# Purine metabolism - Liberibacter crescens
KEGG pathway lcc00230
Organism: Liberibacter crescens (Prokaryotes > Bacteria > Alphaproteobacteria > Liberibacter)
The steps and any description are KEGG's general ones. This genome's genes are matched to them by orthology.
Class: Metabolism > Nucleotide metabolism

De novo purine biosynthesis, PRPP + glutamine => IMP (module M00048, complete in this genome):
1. 5-Phospho-alpha-D-ribose 1-diphosphate + L-Glutamine => 5-Phosphoribosylamine. 5-Phosphoribosylamine + Diphosphate + L-Glutamate <=> L-Glutamine + 5-Phospho-alpha-D-ribose 1-diphosphate + H2O (R01072, EC 2.4.2.14). Catalysed by amidophosphoribosyltransferase: B488_03130.
2. 5-Phosphoribosylamine => 5'-Phosphoribosylglycinamide. ATP + 5-Phosphoribosylamine + Glycine <=> ADP + Orthophosphate + 5'-Phosphoribosylglycinamide (R04144, EC 6.3.4.13). Catalysed by phosphoribosylamine---glycine ligase: B488_08180.
3. 5'-Phosphoribosylglycinamide => 5'-Phosphoribosyl-N-formylglycinamide. 10-Formyltetrahydrofolate + 5'-Phosphoribosylglycinamide <=> Tetrahydrofolate + 5'-Phosphoribosyl-N-formylglycinamide (R04325, EC 2.1.2.2). Catalysed by phosphoribosylglycinamide formyltransferase 1: B488_10740.
4. 5'-Phosphoribosyl-N-formylglycinamide => 2-(Formamido)-N1-(5'-phosphoribosyl)acetamidine. ATP + 5'-Phosphoribosyl-N-formylglycinamide + L-Glutamine + H2O <=> ADP + Orthophosphate + 2-(Formamido)-N1-(5'-phosphoribosyl)acetamidine + L-Glutamate (R04463, EC 6.3.5.3). Catalysed by phosphoribosylformylglycinamidine synthase subunit PurS: B488_05340; phosphoribosylformylglycinamidine synthase subunit PurQ / glutaminase: B488_05330; phosphoribosylformylglycinamidine synthase subunit PurL: B488_05310.
5. 2-(Formamido)-N1-(5'-phosphoribosyl)acetamidine => Aminoimidazole ribotide. ATP + 2-(Formamido)-N1-(5'-phosphoribosyl)acetamidine <=> ADP + Orthophosphate + Aminoimidazole ribotide (R04208, EC 6.3.3.1). Catalysed by phosphoribosylformylglycinamidine cyclo-ligase: B488_10730.
6. Aminoimidazole ribotide => 5-Carboxyamino-1-(5-phospho-D-ribosyl)imidazole. ATP + Aminoimidazole ribotide + HCO3- <=> ADP + Orthophosphate + 5-Carboxyamino-1-(5-phospho-D-ribosyl)imidazole (R07404, EC 6.3.4.18). Catalysed by 5-(carboxyamino)imidazole ribonucleotide synthase: B488_08640.
7. 5-Carboxyamino-1-(5-phospho-D-ribosyl)imidazole <=> 1-(5-Phospho-D-ribosyl)-5-amino-4-imidazolecarboxylate (R07405, EC 5.4.99.18). Catalysed by 5-(carboxyamino)imidazole ribonucleotide mutase: B488_08630.
8. 1-(5-Phospho-D-ribosyl)-5-amino-4-imidazolecarboxylate <=> 1-(5'-Phosphoribosyl)-5-amino-4-(N-succinocarboxamide)-imidazole. ATP + 1-(5-Phospho-D-ribosyl)-5-amino-4-imidazolecarboxylate + L-Aspartate <=> ADP + Orthophosphate + 1-(5'-Phosphoribosyl)-5-amino-4-(N-succinocarboxamide)-imidazole (R04591, EC 6.3.2.6). Catalysed by phosphoribosylaminoimidazole-succinocarboxamide synthase: B488_05350, B488_09850.
9. 1-(5'-Phosphoribosyl)-5-amino-4-(N-succinocarboxamide)-imidazole <=> 1-(5'-Phosphoribosyl)-5-amino-4-imidazolecarboxamide. 1-(5'-Phosphoribosyl)-5-amino-4-(N-succinocarboxamide)-imidazole <=> Fumarate + 1-(5'-Phosphoribosyl)-5-amino-4-imidazolecarboxamide (R04559, EC 4.3.2.2). Catalysed by adenylosuccinate lyase: B488_05360.
10. 1-(5'-Phosphoribosyl)-5-amino-4-imidazolecarboxamide => 1-(5'-Phosphoribosyl)-5-formamido-4-imidazolecarboxamide. 10-Formyltetrahydrofolate + 1-(5'-Phosphoribosyl)-5-amino-4-imidazolecarboxamide <=> Tetrahydrofolate + 1-(5'-Phosphoribosyl)-5-formamido-4-imidazolecarboxamide (R04560, EC 2.1.2.3). Catalysed by phosphoribosylaminoimidazolecarboxamide formyltransferase / IMP cyclohydrolase: B488_12320.
11. 1-(5'-Phosphoribosyl)-5-formamido-4-imidazolecarboxamide <=> IMP. IMP + H2O <=> 1-(5'-Phosphoribosyl)-5-formamido-4-imidazolecarboxamide (R01127, EC 3.5.4.10). Catalysed by phosphoribosylaminoimidazolecarboxamide formyltransferase / IMP cyclohydrolase: B488_12320.

Guanine ribonucleotide biosynthesis, IMP => GDP,GTP (module M00050, complete in this genome):
1. IMP => Xanthosine 5'-phosphate. IMP + NAD+ + H2O <=> Xanthosine 5'-phosphate + NADH + H+ (R01130, EC 1.1.1.205). Catalysed by IMP dehydrogenase: B488_10380.
2. Xanthosine 5'-phosphate => GMP. ATP + Xanthosine 5'-phosphate + Ammonia <=> AMP + Diphosphate + GMP (R01230, EC 6.3.5.2). Catalysed by GMP synthase (glutamine-hydrolysing): B488_01750. Alternatively: ATP + Xanthosine 5'-phosphate + L-Glutamine + H2O <=> AMP + Diphosphate + GMP + L-Glutamate (R01231, EC 6.3.5.2). Catalysed by GMP synthase (glutamine-hydrolysing): B488_01750.
3. GMP <=> GDP. ATP + GMP <=> ADP + GDP (R00332, EC 2.7.4.8). Catalysed by guanylate kinase: B488_10080.
4. GDP <=> GTP. ATP + GDP <=> ADP + GTP (R00330, EC 2.7.4.6). Catalysed by nucleoside-diphosphate kinase: B488_02460.

Adenine ribonucleotide biosynthesis, IMP => ADP,ATP (module M00049, complete in this genome):
1. IMP => N6-(1,2-Dicarboxyethyl)-AMP. GTP + IMP + L-Aspartate <=> GDP + Orthophosphate + N6-(1,2-Dicarboxyethyl)-AMP (R01135, EC 6.3.4.4). Catalysed by adenylosuccinate synthase: B488_11750.
2. N6-(1,2-Dicarboxyethyl)-AMP => AMP. N6-(1,2-Dicarboxyethyl)-AMP <=> Fumarate + AMP (R01083, EC 4.3.2.2). Catalysed by adenylosuccinate lyase: B488_05360.
3. AMP <=> ADP. ATP + AMP <=> 2 ADP (R00127, EC 2.7.4.3). Catalysed by adenylate kinase: B488_04310.
4. ADP <=> ATP. ATP + NDP <=> ADP + Nucleoside triphosphate (R00331, EC 2.7.4.6). Catalysed by nucleoside-diphosphate kinase: B488_02460.

Deoxyribonucleotide biosynthesis, ADP/GDP/CDP/UDP => dATP/dGTP/dCTP/dUTP (module M00053, complete in this genome):
1. ADP => dADP. dADP + Thioredoxin disulfide + H2O <=> Thioredoxin + ADP (R02017, EC 1.17.4.1). Catalysed by ribonucleoside-diphosphate reductase alpha chain: B488_03580; ribonucleoside-diphosphate reductase beta chain: B488_03570.
2. dADP <=> dATP. ATP + dADP <=> ADP + dATP (R01137, EC 2.7.4.6). Catalysed by nucleoside-diphosphate kinase: B488_02460.
3. New starting compound: GDP => dGDP. dGDP + Thioredoxin disulfide + H2O <=> GDP + Thioredoxin (R02019, EC 1.17.4.1). Catalysed by ribonucleoside-diphosphate reductase alpha chain: B488_03580; ribonucleoside-diphosphate reductase beta chain: B488_03570.
4. dGDP <=> dGTP. ATP + dGDP <=> ADP + dGTP (R01857, EC 2.7.4.6). Catalysed by nucleoside-diphosphate kinase: B488_02460.
5. New starting compound: CDP => dCDP. dCDP + Thioredoxin disulfide + H2O <=> Thioredoxin + CDP (R02024, EC 1.17.4.1). Catalysed by ribonucleoside-diphosphate reductase alpha chain: B488_03580; ribonucleoside-diphosphate reductase beta chain: B488_03570.
6. dCDP => dCTP. ATP + dCDP <=> ADP + dCTP (R02326, EC 2.7.4.6). Catalysed by nucleoside-diphosphate kinase: B488_02460.
7. New starting compound: UDP => dUDP. dUDP + Thioredoxin disulfide + H2O <=> Thioredoxin + UDP (R02018, EC 1.17.4.1). Catalysed by ribonucleoside-diphosphate reductase alpha chain: B488_03580; ribonucleoside-diphosphate reductase beta chain: B488_03570.
8. dUDP => dUTP. ATP + dUDP <=> ADP + dUTP (R02331, EC 2.7.4.6). Catalysed by nucleoside-diphosphate kinase: B488_02460.

Further reactions:
Adenosine => Inosine. Adenosine + H2O <=> Inosine + Ammonia (R01560, EC 3.5.4.4). Catalysed by purine-nucleoside/S-methyl-5'-thioadenosine phosphorylase / adenosine deaminase: B488_12400.
Inosine <=> Hypoxanthine. Inosine + Orthophosphate <=> Hypoxanthine + alpha-D-Ribose 1-phosphate (R01863, EC 2.4.2.1). Catalysed by purine-nucleoside/S-methyl-5'-thioadenosine phosphorylase / adenosine deaminase: B488_12400.
Guanosine <=> Guanine. Guanosine + Orthophosphate <=> Guanine + alpha-D-Ribose 1-phosphate (R02147, EC 2.4.2.1). Catalysed by purine-nucleoside/S-methyl-5'-thioadenosine phosphorylase / adenosine deaminase: B488_12400.
D-Ribose 5-phosphate => 5-Phospho-alpha-D-ribose 1-diphosphate. ATP + D-Ribose 5-phosphate <=> AMP + 5-Phospho-alpha-D-ribose 1-diphosphate (R01049, EC 2.7.6.1). Catalysed by ribose-phosphate pyrophosphokinase: B488_12360.
dAMP <=> dADP. ATP + dAMP <=> ADP + dADP (R01547, EC 2.7.4.3). Catalysed by adenylate kinase: B488_04310.
Adenosine <=> Adenine. Adenosine + Orthophosphate <=> Adenine + alpha-D-Ribose 1-phosphate (R01561, EC 2.4.2.1). Catalysed by purine-nucleoside/S-methyl-5'-thioadenosine phosphorylase / adenosine deaminase: B488_12400.
dGTP => dGMP. dGTP + H2O <=> dGMP + Diphosphate (R01855, EC 3.6.1.-). Catalysed by XTP/dITP diphosphohydrolase: B488_11950.
dGMP <=> dGDP. ATP + dGMP <=> ADP + dGDP (R02090, EC 2.7.4.8). Catalysed by guanylate kinase: B488_10080.
N6-Succino-2-amino-2'-deoxyadenylate => dZMP. N6-Succino-2-amino-2'-deoxyadenylate <=> dZMP + Fumarate (R12851, EC 4.3.2.2). Catalysed by adenylosuccinate lyase: B488_05360.
dZMP => dZDP. dZMP + ATP <=> dZDP + ADP (R12852, EC 2.7.4.8). Catalysed by guanylate kinase: B488_10080.
dZDP => dZTP. dZDP + ATP <=> dZTP + ADP (R12853, EC 2.7.4.6). Catalysed by nucleoside-diphosphate kinase: B488_02460.
dGTP => Deoxyguanosine. dGTP + H2O <=> Deoxyguanosine + Triphosphate (R01856, EC 3.1.5.1). Catalysed by dGTPase: B488_09640.
GTP => Guanosine 3'-diphosphate 5'-triphosphate. ATP + GTP <=> AMP + Guanosine 3'-diphosphate 5'-triphosphate (R00429, EC 2.7.6.5). Catalysed by GTP diphosphokinase / guanosine-3',5'-bis(diphosphate) 3'-diphosphatase: B488_06930.
Guanosine 3'-diphosphate 5'-triphosphate <=> Guanosine 3',5'-bis(diphosphate). Guanosine 3'-diphosphate 5'-triphosphate + H2O <=> Guanosine 3',5'-bis(diphosphate) + Orthophosphate (R03409, EC 3.6.1.11, 3.6.1.40). Catalysed by exopolyphosphatase / guanosine-5'-triphosphate,3'-diphosphate pyrophosphatase: B488_10590, B488_10700.
Guanosine 3',5'-bis(diphosphate) <=> GDP. Guanosine 3',5'-bis(diphosphate) + H2O <=> GDP + Diphosphate (R00336, EC 3.1.7.2). Catalysed by GTP diphosphokinase / guanosine-3',5'-bis(diphosphate) 3'-diphosphatase: B488_06930.
IDP <=> ITP. ATP + IDP <=> ADP + ITP (R00722, EC 2.7.4.6). Catalysed by nucleoside-diphosphate kinase: B488_02460.
ITP => IMP. ITP + H2O <=> IMP + Diphosphate (R00720, EC 3.6.1.66). Catalysed by XTP/dITP diphosphohydrolase: B488_11950.
alpha-D-Ribose 1-phosphate <=> D-Ribose 5-phosphate (R01057, EC 5.4.2.2). Catalysed by phosphoglucomutase: B488_06740.
XTP => Xanthosine 5'-phosphate. XTP + H2O <=> Xanthosine 5'-phosphate + Diphosphate (R02720, EC 3.6.1.66). Catalysed by XTP/dITP diphosphohydrolase: B488_11950.
dIDP <=> dITP. ATP + dIDP <=> ADP + dITP (R03530, EC 2.7.4.6). Catalysed by nucleoside-diphosphate kinase: B488_02460.
dITP => 2'-Deoxyinosine 5'-phosphate. dITP + H2O <=> 2'-Deoxyinosine 5'-phosphate + Diphosphate (R03531, EC 3.6.1.66). Catalysed by XTP/dITP diphosphohydrolase: B488_11950.
2',3'-Cyclic AMP => 3'-AMP. 2',3'-Cyclic AMP + H2O <=> 3'-AMP (R03537, EC 3.1.4.16). Catalysed by 2',3'-cyclic-nucleotide 2'-phosphodiesterase: B488_12230.
2',3'-Cyclic GMP => Guanosine 3'-phosphate. 2',3'-Cyclic GMP + H2O <=> Guanosine 3'-phosphate (R05135, EC 3.1.4.16). Catalysed by 2',3'-cyclic-nucleotide 2'-phosphodiesterase: B488_12230.

Modules complete in this genome:
De novo purine biosynthesis, PRPP + glutamine => IMP (M00048)
Adenine ribonucleotide biosynthesis, IMP => ADP,ATP (M00049)
Guanine ribonucleotide biosynthesis, IMP => GDP,GTP (M00050)
Deoxyribonucleotide biosynthesis, ADP/GDP/CDP/UDP => dATP/dGTP/dCTP/dUTP (M00053)
PRPP biosynthesis, ribose-5P => PRPP (M00005)
